Organism: Cohaesibacter gelatinilyticus. Proteins placed by automatic annotation (unreviewed entries).

Sub-pathway: D-fructose 6-phosphate from N-acetylneuraminate
Step 3 of 5: N-acylglucosamine-6-phosphate 2-epimerase (EC 5.1.3.9); N-acylmannosamine kinase (EC 2.7.1.60). Genes: SAMN06265368_2449 (A0A285PGV1)
  an N-acyl-D-glucosamine 6-phosphate = an N-acyl-D-mannosamine 6-phosphate [RHEA:23932]
  an N-acyl-D-mannosamine + ATP = an N-acyl-D-mannosamine 6-phosphate + ADP + H(+) [RHEA:23832]

Pathway: N-acetylneuraminate degradation (amino-sugar metabolism) in Cohaesibacter gelatinilyticus.
